EMBL GEMs Flavobacterium psychrophilum JIP02 86: Citric Acid Cycle
Organism: Flavobacterium psychrophilum JIP02 86
10 reactions and 11 genes.
The model file names no subsystems; reactions are grouped by the subsystem or pathway that their identifiers have in BiGG, VMH, KEGG or MetaCyc, so a group may be only a fragment of its pathway.

reaction | equation | compartment | EC | gene rule | PMID
AKGDb: Oxoglutarate dehydrogenase (dihydrolipoamide S-succinyltransferase) | Coenzyme A + S Succinyldihydrolipoamide => Succinyl-CoA + Dihydrolipoamide | cytosol | 2.3.1.61 | YP_001297264.1 | -
SUCOAS: Succinyl-CoA synthetase (ADP-forming) | ATP + Coenzyme A + Succinate <=> ADP + Phosphate + Succinyl-CoA | cytosol | 6.2.1.5 | YP_001295819.1 and YP_001295879.1 | -
FUM: Fumarase | Fumarate + H2O <=> L-Malate | cytosol | 4.2.1.2 | YP_001296482.1 | -
MDH: Malate dehydrogenase | L-Malate + Nicotinamide adenine dinucleotide <=> H+ + Nicotinamide adenine dinucleotide - reduced + Oxaloacetate | cytosol | 1.1.1.37 | YP_001295452.1 | -
CS: Citrate synthase | Acetyl-CoA + H2O + Oxaloacetate => Citrate + Coenzyme A + H+ | cytosol | 2.3.3.3 | YP_001296202.1 | -
ACONT: Aconitase | Citrate <=> Isocitrate | cytosol | 4.2.1.3 | YP_001296062.1 | -
ICDHyr: Isocitrate dehydrogenase (NADP) | Isocitrate + Nicotinamide adenine dinucleotide phosphate <=> 2-Oxoglutarate + CO2 + Nicotinamide adenine dinucleotide phosphate - reduced | cytosol | 1.1.1.42 | YP_001296741.1 | -
AKGDH: 2-Oxogluterate dehydrogenase | 2-Oxoglutarate + Coenzyme A + Nicotinamide adenine dinucleotide => CO2 + Nicotinamide adenine dinucleotide - reduced + Succinyl-CoA | cytosol | 2.3.1.61 | YP_001296609.1 and YP_001297263.1 and YP_001297264.1 | -
MDH2: Malate dehydrogenase (ubiquinone 8 as acceptor) | L-Malate + Ubiquinone-8 => Oxaloacetate + Ubiquinol-8 | cytosol | - | YP_001296626.1 | -
MDH3: Malate dehydrogenase (menaquinone 8 as acceptor) | L-Malate + Menaquinone 8 => Menaquinol 8 + Oxaloacetate | cytosol | - | YP_001296626.1 | -

Genes: YP_001296062.1, YP_001297264.1, YP_001296609.1, YP_001297263.1, YP_001296202.1, YP_001296482.1, YP_001296741.1, YP_001295452.1, YP_001296626.1, YP_001295819.1, YP_001295879.1